A KEGG organism pathway
Organism: Gemella morbillorum (Prokaryotes > Bacteria > Bacilli > Gemella)
The steps and any description are KEGG's general ones. This genome's genes are matched to them by orthology.

Genes
* mutS (NCTC11323_00414): DNA mismatch repair protein mutS [K03555]
* mutS2 (NCTC11323_01105): MutS2 protein [K07456]
* mutL (NCTC11323_00415): DNA mismatch repair protein mutL [K03572]
* pcrA_1 (NCTC11323_00901): ATP-dependent DNA helicase pcrA [K03657; EC 5.6.2.4]
* pcrA_2 (NCTC11323_01332): ATP-dependent DNA helicase pcrA [K03657; EC 5.6.2.4]
* xseA (NCTC11323_00928): Exodeoxyribonuclease 7 large subunit [K03601; EC 3.1.11.6]
* xseB (NCTC11323_00927): Exodeoxyribonuclease 7 small subunit [K03602; EC 3.1.11.6]
* recJ (NCTC11323_00898): Single-stranded-DNA-specific exonuclease recJ [K07462; EC 3.1.-.-]
* ssbB_1 (NCTC11323_00382): Single-stranded DNA-binding protein ssbB [K03111]
* ssbB_2 (NCTC11323_01348): Single-stranded DNA-binding protein ssbB [K03111]
* ssb (NCTC11323_01534): Helix-destabilizing protein [K03111]
* dnaE (NCTC11323_01618): DNA polymerase III subunit alpha [K02337; EC 2.7.7.7]
* polC (NCTC11323_01424): DNA polymerase III polC-type [K03763; EC 2.7.7.7]
* dnaN (NCTC11323_00002): DNA polymerase III subunit beta [K02338; EC 2.7.7.7]
* dnaX (NCTC11323_00937): DNA polymerase III subunit tau [K02343; EC 2.7.7.7]
* NCTC11323_01052: DNA polymerase III subunit delta [K02340; EC 2.7.7.7]
* NCTC11323_00709: DNA polymerase III subunit delta' [K02341; EC 2.7.7.7]
* ligA (NCTC11323_00900): DNA ligase [K01972; EC 6.5.1.2]

This pathway is Mismatch repair - Gemella morbillorum.
KEGG pathway gmo03430
Class: Genetic Information Processing > Replication and repair
